Pediococcus acidilactici PMC48
==============================

Carbohydrate-active enzymes of this genome, by CAZy family (locus or protein name [GenBank protein]).
Taxonomy ID: 1254
Lineage: cellular organisms; Bacteria; Bacillati; Bacillota; Bacilli; Lactobacillales; Lactobacillaceae; Pediococcus; group; Pediococcus acidilactici
Glycoside Hydrolases (GH) in 31 proteins; GlycosylTransferases (GT) in 21 proteins; Carbohydrate Esterases (CE) in 2 proteins; Auxiliary Activitys (AA) in 1 proteins; Carbohydrate-Binding Modules (CBM) in 6 proteins

GH1
  HAQ15_01100 [QIO84695.1]
  HAQ15_09870 [QIO86242.1]
  HAQ15_00680 [QIO84625.1]
  HAQ15_03455 [QIO85092.1]
  HAQ15_05505 [QIO85469.1]
  HAQ15_09530 [QIO86182.1]
  HAQ15_00415 [QIO84577.1]
  HAQ15_09885 (AscB) [QIO86245.1]
GH2
  HAQ15_05200 [QIO85414.1]
  HAQ15_03685 [QIO85135.1]
  HAQ15_04830 (EbgA) [QIO85347.1]
GH3
  HAQ15_03440 [QIO85090.1]
GH13
  HAQ15_03050 (TreC) [QIO85016.1]
GH18
  HAQ15_03590 [QIO85117.1]
GH25
  HAQ15_03375 [QIO85078.1]
  HAQ15_02780 [QIO84989.1]
GH29
  HAQ15_03580 [QIO85115.1]
  HAQ15_09780 [QIO86226.1]
GH31
  HAQ15_08840 [QIO86050.1]
GH35
  HAQ15_05210 [QIO85415.1]
GH43
  HAQ15_00800 [QIO84645.1]
GH43+CBM91
  HAQ15_09385 [QIO86154.1]
GH73
  HAQ15_02090 [QIO84873.1]
  HAQ15_07505 [QIO85815.1]
GH78
  HAQ15_03575 [QIO85114.1]
  HAQ15_03980 [QIO85191.1]
GH123
  HAQ15_03465 [QIO85094.1]
GH170
  HAQ15_00880 [QIO84659.1]
  HAQ15_09790 [QIO86228.1]
GHnc
  HAQ15_03335 [QIO85070.1]
GT2
  HAQ15_09140 [QIO86108.1]
  HAQ15_02665 [QIO84967.1]
  HAQ15_08650 [QIO86015.1]
  HAQ15_02645 [QIO84965.1]
  HAQ15_00410 [QIO84576.1]
  HAQ15_00495 [QIO84589.1]
  HAQ15_08675 [QIO86019.1]
  HAQ15_08670 [QIO86310.1]
  HAQ15_09135 [QIO86107.1]
GT4
  HAQ15_02850 [QIO85002.1]
  HAQ15_00855 [QIO84655.1]
  HAQ15_02855 [QIO85003.1]
GT8+GT8
  HAQ15_00820 [QIO84649.1]
  HAQ15_02465 [QIO84940.1]
GT26
  HAQ15_08265 [QIO85954.1]
GT28
  HAQ15_06275 (MurG) [QIO85605.1]
GT51
  HAQ15_03760 [QIO85148.1]
  HAQ15_04905 [QIO85360.1]
GT119
  HAQ15_06120 [QIO85578.1]
  HAQ15_06915 [QIO85707.1]
GT127
  HAQ15_02655 [QIO86282.1]
CE9
  HAQ15_09435 (NagA) [QIO86164.1]
  HAQ15_08275 (NagA) [QIO85956.1]
AA10
  HAQ15_02575 [QIO84951.1]
CBM50
  HAQ15_00150 [QIO84531.1]
  HAQ15_07125 [QIO85744.1]
  HAQ15_05625 [QIO85491.1]
CBM50+CBM50
  HAQ15_06160 [QIO85586.1]
CBM50+GHnc
  HAQ15_07130 [QIO85745.1]